Nitrate reduction (assimilation) in Epicoccum nigrum

Class: Nitrogen metabolism. Proteins placed by automatic annotation (unreviewed entries).

Member: nitrite reductase [NAD(P)H] (EC 1.7.1.4); nitrite reductase (NADH) (EC 1.7.1.15). Genes: B5807_02778 (A0A1Y2MAT9)
  NH4(+) + 3 NAD(+) + 2 H2O = nitrite + 3 NADH + 5 H(+) [RHEA:24628]
  NH4(+) + 3 NADP(+) + 2 H2O = nitrite + 3 NADPH + 5 H(+) [RHEA:24632]
